Organism: Saccharum spontaneum
Source: MapMan bin assignment (PLAZA 5.0)

Genes assigned to this bin (169):
Sspon.05G0016070-3C, Sspon.02G0012990-2B, Sspon.05G0012430-3C, Sspon.07G0001190-3D, Sspon.02G0012910-1A, Sspon.01G0011550-2C, Sspon.02G0000240-1A, Sspon.01G0011580-2B, Sspon.03G0021100-1T, Sspon.04G0028660-2D, Sspon.02G0019780-2B, Sspon.07G0020530-2B, Sspon.03G0014870-1A, Sspon.05G0012430-1A, Sspon.01G0015610-1A, Sspon.02G0040050-1B, Sspon.03G0021100-2C, Sspon.01G0061210-1D, Sspon.02G0013020-2D, Sspon.01G0005110-1A, Sspon.01G0011140-3C, Sspon.07G0020530-3C, Sspon.06G0025200-1B, Sspon.02G0001930-3C, Sspon.06G0031920-2D,
Sspon.02G0050060-1P, Sspon.02G0042810-2C, Sspon.06G0014640-2B, Sspon.07G0012450-2C, Sspon.06G0031920-1P, Sspon.03G0016880-1A, Sspon.02G0019790-1A, Sspon.04G0022010-1B, Sspon.04G0022010-1P, Sspon.02G0013020-1A, Sspon.02G0012980-1A, Sspon.04G0022010-3P, Sspon.04G0022010-2C, Sspon.02G0007660-3D, Sspon.02G0052260-1C, Sspon.03G0029730-1B, Sspon.05G0012430-4D, Sspon.02G0012990-1A, Sspon.07G0024860-3D, Sspon.02G0030910-4D, Sspon.02G0012280-2D, Sspon.07G0034320-1C, Sspon.07G0020530-1A, Sspon.02G0019780-3C, Sspon.03G0021100-1P,
Sspon.03G0016880-2C, Sspon.02G0012990-1P, Sspon.02G0019780-1A, Sspon.07G0025030-1B, Sspon.02G0050060-2D, Sspon.02G0030910-2B, Sspon.06G0023080-2C, Sspon.02G0012280-1A, Sspon.02G0037300-1B, Sspon.07G0020470-1A, Sspon.07G0020530-4D, Sspon.01G0013710-2B, Sspon.01G0015590-2C, Sspon.06G0014640-1P, Sspon.03G0021100-3D, Sspon.01G0015610-3C, Sspon.02G0050740-1C, Sspon.02G0012280-1P, Sspon.02G0050060-1C, Sspon.05G0012430-2B, Sspon.05G0016070-4D, Sspon.01G0059410-1D, Sspon.03G0043760-1C, Sspon.02G0012910-3D, Sspon.04G0020460-1A,
Sspon.05G0015920-1A, Sspon.05G0015120-1A, Sspon.03G0014880-1A, Sspon.04G0020460-3C, Sspon.01G0011550-3D, Sspon.03G0014870-2C, Sspon.04G0022010-3D, Sspon.01G0011590-1A, Sspon.07G0001220-1A, Sspon.02G0007660-2C, Sspon.05G0006850-3C, Sspon.01G0011140-2B, Sspon.02G0053630-1C, Sspon.03G0016880-3D, Sspon.07G0034320-2D, Sspon.08G0000370-1A, Sspon.01G0005110-1P, Sspon.04G0022010-2P, Sspon.01G0013710-1A, Sspon.02G0001930-1A, Sspon.07G0001220-2C, Sspon.06G0014640-3C, Sspon.06G0004490-3D, Sspon.02G0012920-1P, Sspon.01G0011120-2B,
Sspon.02G0042810-1B, Sspon.04G0001240-1A, Sspon.01G0009120-1A, Sspon.03G0014870-3D, Sspon.07G0020500-2B, Sspon.03G0047060-1D, Sspon.06G0031920-1C, Sspon.01G0011130-2B, Sspon.01G0011130-1A, Sspon.04G0007730-2D, Sspon.06G0023080-3D, Sspon.06G0004490-2B, Sspon.07G0001190-2C, Sspon.01G0011580-3D, Sspon.01G0011550-1A, Sspon.05G0016070-2B, Sspon.02G0001930-2B, Sspon.02G0012920-1A, Sspon.06G0014640-4D, Sspon.01G0005110-2B, Sspon.04G0022010-4P, Sspon.06G0004490-1A, Sspon.01G0011580-1T, Sspon.02G0042810-3D, Sspon.02G0012990-3D,
Sspon.03G0029730-3D, Sspon.01G0011580-1A, Sspon.03G0014880-2C, Sspon.05G0038460-1D, Sspon.04G0020460-2B, Sspon.02G0007660-1A, Sspon.06G0023080-1B, Sspon.07G0024860-2C, Sspon.08G0000370-2P, Sspon.04G0001240-2D, Sspon.01G0015610-4D, Sspon.05G0006850-1A, Sspon.03G0021100-1A, Sspon.04G0007730-1A, Sspon.05G0033630-1C, Sspon.05G0016070-1A, Sspon.01G0015590-3D, Sspon.02G0013000-1A, Sspon.06G0014640-1A, Sspon.02G0012920-2D, Sspon.01G0005110-3D, Sspon.05G0006850-2B, Sspon.02G0059380-1D, Sspon.01G0011140-1A, Sspon.06G0017450-1A,
Sspon.06G0025210-1B, Sspon.07G0012450-1A, Sspon.06G0032410-1C, Sspon.05G0006850-4D, Sspon.08G0012710-2C, Sspon.02G0012910-2B, Sspon.07G0024860-1B, Sspon.02G0056510-1D, Sspon.07G0024930-1B, Sspon.02G0013010-2D, Sspon.03G0029730-2C, Sspon.01G0015590-1A, Sspon.02G0030910-3C, Sspon.01G0015610-2B, Sspon.02G0013010-1A, Sspon.07G0020470-2D, Sspon.01G0011120-1A, Sspon.02G0030910-1A, Sspon.07G0020070-2B

MapMan bin: Protein homeostasis > proteolysis > serine-type peptidase activities > S10-class serine carboxypeptidase (SCPL)
Identifier: 19.4.2.2
Parent bin: Protein homeostasis > proteolysis > serine-type peptidase activities
